Organism: Cyclonatronum proteinivorum Omega, genome GCF_003353065.1 (Other_Bacteria); 10 of 46 orthologous groups of one pathway present.

- Csm5, CRISPR-Cas system type III CSM-effector complex subunit Csm5, RAMP superfamily Cas7 group (COG1332): CYPRO_RS15785 (WP_114985528.1, 408 aa)
- Csm3, CRISPR-Cas system type III CSM-effector complex subunit Csm3, RAMP superfamily Cas7 group (COG1337): CYPRO_RS15775 (WP_114985526.1, 241 aa)
- Cas2, CRISPR/Cas system-associated endoribonuclease Cas2 (COG1343): CYPRO_RS15745 (WP_240644787.1, 157 aa)
- Cas10, CRISPR/Cas system-associated protein Cas10, large subunit of type III CRISPR-Cas systems, contains HD superfamily nuclease domain (COG1353): CYPRO_RS15765 (WP_114985524.1, 870 aa)
- Csm2, CRISPR-Cas system type III CSM-effector complex small subunit Csm2 (COG1421): CYPRO_RS15770 (WP_114985525.1, 146 aa)
- Cas4, CRISPR/Cas system-associated exonuclease Cas4, RecB family (COG1468): CYPRO_RS15735 (WP_114985518.1, 197 aa)
- Cas1, CRISPR-Cas system-associated integrase Cas1 (COG1518): CYPRO_RS07490 (WP_114984027.1, 295 aa), CYPRO_RS15740 (WP_114985519.1, 360 aa)
- Csm4, CRISPR-Cas system type III CSM-effector complex subunit Csm4, RAMP superfamily Cas5 group (COG1567): CYPRO_RS15780 (WP_114985527.1, 336 aa)
- Cas6, CRISPR/Cas system endoribonuclease Cas6, RAMP superfamily (COG1583): CYPRO_RS15760 (WP_114985523.1, 243 aa)
- Cas9, CRISPR-Cas system type-II protein Cas9 (COG3513): CYPRO_RS07495 (WP_114984028.1, 1472 aa)
Not found in this genome: Cas3 (COG1203), Cmr4 (COG1336), Cmr1 (COG1367), Csx1 (COG1517), Cmr6 (COG1604), Cas5 (COG1688), Cmr3 (COG1769), Cas7 (COG1857), Cas3 (COG2254), Cmr5 (COG3337), Csa3 (COG3415), Cas7 (COG3649), Csm6 (COG4006), Cas4 (COG4343), Cas6a (COG5551), Cas10d (COG5930), Cas12a (COG5931), Cas3f (COG5932), Cas5f (COG5933), Cas6e (COG5934), Cas6f (COG5935), Cas7f (COG5936), Cas8a4 (COG5937), Cas8b1 (COG5938), Cas8b2 (COG5939), Cas8b3 (COG5940), Cas8c (COG5941), Cas8e (COG5942), Cas8f (COG5943), Cas8g1 (COG5944), Csb1gr7 (COG5945), Csb5gr5 (COG5946), Csc1gr5 (COG5947), Csc2gr7 (COG5948), Cse2gr11 (COG5949), Csx10gr5 (COG5950)

Pathway or system: CRISPR-Cas system.
